MapMan bin: Cell wall organisation > hemicellulose > xyloglucan > modification and degradation > alpha-L-fucosidase (FXG)
Species: Aquilegia oxysepala
Database: MapMan bin assignment (PLAZA 5.0)
Identifier: 21.2.1.2.7
Parent bin: Cell wall organisation > hemicellulose > xyloglucan > modification and degradation

Genes assigned to this bin (2):
- Aqoxy5G03729
- Aqoxy5G03727
